Organism: Sequoiadendron giganteum
Source: MapMan bin assignment (PLAZA 5.0)

Genes assigned to this bin (2):
- SEGI_26814
- SEGI_32261

MapMan bin: Coenzyme metabolism > coenzyme A biosynthesis > pantothenate biosynthesis > pantoate:beta-alanine ligase
Identifier: 7.4.1.2
Parent bin: Coenzyme metabolism > coenzyme A biosynthesis > pantothenate biosynthesis
